Nucleotide Salvage Pathway in Dehalobacter restrictus DSM 9455 PER K23 DSM 9455
Subsystem of EMBL GEMs Dehalobacter restrictus DSM 9455 PER K23 DSM 9455, a genome-scale metabolic model of Dehalobacter restrictus DSM 9455 PER K23 DSM 9455. It holds 89 reactions and 45 genes.
The model file names no subsystems; reactions are grouped by the subsystem or pathway that their identifiers have in BiGG, VMH, KEGG or MetaCyc, so a group may be only a fragment of its pathway.

1. Adenylate kinase, EC 2.7.4.3
   AMP + ATP ⇌ 2 ADP  (cytosol)
   Genes: WP_019225215.1

2. Adentylate kinase (GTP), EC 2.7.4.4
   AMP + GTP ⇌ ADP + GDP  (cytosol)
   Genes: WP_019225215.1

3. Adenylate cyclase, EC 4.6.1.1
   ATP → CAMP + Diphosphate  (cytosol)
   Genes: WP_019226414.1

4. 3',5'-cyclic-nucleotide phosphodiesterase, EC 3.1.4.53
   CAMP + H2O → AMP + H+  (cytosol)
   Genes: WP_084544176.1

5. ATP amine hydrolysis (spontaneous), EC 3.5.4.18
   ATP + H+ + H2O → ITP + Ammonium  (cytosol)
   Genes: none (spontaneous)

6. Adentylate kinase (ITP)
   AMP + ITP ⇌ ADP + IDP  (cytosol)
   Genes: WP_019225215.1

7. Nucleoside-triphosphatase (ITP), EC 3.6.1.5
   H2O + ITP → H+ + IDP + Phosphate  (cytosol)
   Genes: WP_019226419.1 or WP_025205841.1

8. Nucleoside triphosphate pyrophosphorylase (itp), EC 3.6.1.8
   H2O + ITP → H+ + IMP + Diphosphate  (cytosol)
   Genes: WP_025204973.1 or WP_025206139.1

9. 5'-nucleotidase (IMP), EC 3.1.3.5
   H2O + IMP → Inosine + Phosphate  (cytosol)
   Genes: WP_019226267.1

10. Purine-nucleoside phosphorylase (Inosine), EC 2.4.2.15
   Inosine + Phosphate ⇌ Hypoxanthine + Alpha-D-Ribose 1-phosphate  (cytosol)
   Genes: WP_025205493.1

11. Hypoxanthine phosphoribosyltransferase (Hypoxanthine), EC 2.4.2.8
   Hypoxanthine + 5-Phospho-alpha-D-ribose 1-diphosphate → IMP + Diphosphate  (cytosol)
   Genes: WP_015043658.1 or WP_025205898.1

12. Purine-nucleoside phosphorylase (Deoxyinosine), EC 2.4.2.4
   Deoxyinosine + Phosphate ⇌ 2-Deoxy-D-ribose 1-phosphate + Hypoxanthine  (cytosol)
   Genes: WP_025205493.1

13. Deoxyuridine phosphorylase, EC 2.4.2.4
   Deoxyuridine + Phosphate ⇌ 2-Deoxy-D-ribose 1-phosphate + Uracil  (cytosol)
   Genes: WP_025205493.1 or WP_025205494.1

14. Purine-nucleoside phosphorylase (Deoxyadenosine), EC 2.4.2.1
   Deoxyadenosine + Phosphate ⇌ 2-Deoxy-D-ribose 1-phosphate + Adenine  (cytosol)
   Genes: WP_025205493.1

15. Purine-nucleoside phosphorylase (Deoxyguanosine), EC 2.4.2.4
   Deoxyguanosine + Phosphate ⇌ 2-Deoxy-D-ribose 1-phosphate + Guanine  (cytosol)
   Genes: WP_025205493.1

16. Thymidine phosphorylase, EC 2.4.2.4
   Phosphate + Thymidine ⇌ 2-Deoxy-D-ribose 1-phosphate + Thymine  (cytosol)
   Genes: WP_025205494.1

17. Guanine phosphoribosyltransferase, EC 2.4.2.8
   Guanine + 5-Phospho-alpha-D-ribose 1-diphosphate → GMP + Diphosphate  (cytosol)
   Genes: WP_015043658.1

18. Guanylate kinase (GMP:ATP), EC 2.7.4.8
   ATP + GMP ⇌ ADP + GDP  (cytosol)
   Genes: WP_025205745.1 or WP_025206021.1

19. 5'-nucleotidase (GMP), EC 3.1.3.5
   GMP + H2O → Guanosine + Phosphate  (cytosol)
   Genes: WP_019226267.1

20. Purine-nucleoside phosphorylase (Guanosine), EC 2.4.2.15
   Guanosine + Phosphate ⇌ Guanine + Alpha-D-Ribose 1-phosphate  (cytosol)
   Genes: WP_025205493.1

21. Purine-nucleoside phosphorylase (Adenosine), EC 2.4.2.1
   Adenosine + Phosphate ⇌ Adenine + Alpha-D-Ribose 1-phosphate  (cytosol)
   Genes: WP_025205493.1

22. Adenine deaminase, EC 3.5.4.2
   Adenine + H+ + H2O → Hypoxanthine + Ammonium  (cytosol)
   Genes: WP_019225414.1

23. Adenine phosphoribosyltransferase, EC 2.4.2.8
   Adenine + 5-Phospho-alpha-D-ribose 1-diphosphate → AMP + Diphosphate  (cytosol)
   Genes: WP_025205898.1

24. Purine-nucleoside phosphorylase (Xanthosine), EC 2.4.2.1
   Phosphate + Xanthosine ⇌ Alpha-D-Ribose 1-phosphate + Xanthine  (cytosol)
   Genes: WP_025205493.1

25. Pyrimidine-nucleoside phosphorylase (uracil), EC 2.4.2.3
   Phosphate + Uridine ⇌ Alpha-D-Ribose 1-phosphate + Uracil  (cytosol)
   Genes: WP_025205494.1

26. Uracil phosphoribosyltransferase, EC 2.4.2.9
   5-Phospho-alpha-D-ribose 1-diphosphate + Uracil → Diphosphate + UMP  (cytosol)
   Genes: WP_019226894.1

27. 5'-nucleotidase (UMP), EC 3.1.3.5
   H2O + UMP → Phosphate + Uridine  (cytosol)
   Genes: WP_019226267.1

28. Uridine kinase  ATPUridine, EC 2.7.1.48
   ATP + Uridine → ADP + H+ + UMP  (cytosol)
   Genes: WP_034362086.1

29. UMP kinase, EC 2.7.4.4
   ATP + UMP ⇌ ADP + UDP  (cytosol)
   Genes: WP_019226341.1 or WP_025205397.1

30. Uridine kinase (GTP:Uridine), EC 2.7.1.48
   GTP + Uridine → GDP + H+ + UMP  (cytosol)
   Genes: WP_034362086.1

31. Xanthine phosphoribosyltransferase, EC 2.4.2.8
   5-Phospho-alpha-D-ribose 1-diphosphate + Xanthine → Diphosphate + Xanthosine 5'-phosphate  (cytosol)
   Genes: WP_019224831.1 or WP_025205898.1

32. 5'-nucleotidase (XMP), EC 3.1.3.5
   H2O + Xanthosine 5'-phosphate → Phosphate + Xanthosine  (cytosol)
   Genes: WP_019226267.1

33. Cytosine deaminase, EC 3.5.4.1
   Cytosine + H+ + H2O → Ammonium + Uracil  (cytosol)
   Genes: WP_019224890.1

34. Cytidylate kinase (CMP), EC 2.7.4.25
   ATP + CMP ⇌ ADP + CDP  (cytosol)
   Genes: WP_019226341.1

35. Nucleoside-diphosphate kinase (ATP:CDP), EC 2.7.4.6
   ATP + CDP ⇌ ADP + CTP  (cytosol)
   Genes: WP_019224814.1

36. Nucleoside-triphosphatase (CTP), EC 3.6.1.5
   CTP + H2O → CDP + H+ + Phosphate  (cytosol)
   Genes: WP_019226419.1 or WP_025205841.1

37. Ribonucleoside-diphosphate reductase (CDP), EC 1.17.4.1
   CDP + Reduced thioredoxin → DCDP + H2O + Oxidized thioredoxin  (cytosol)
   Genes: WP_019224664.1 or WP_019225961.1

38. Cytidylate kinase (dCMP), EC 2.7.4.25
   ATP + DCMP ⇌ ADP + DCDP  (cytosol)
   Genes: WP_019226341.1

39. Nucleoside-diphosphate kinase (ATP:dCDP), EC 2.7.4.6
   ATP + DCDP ⇌ ADP + DCTP  (cytosol)
   Genes: WP_019224814.1

40. Nucleoside triphosphate pyrophosphorylase (dctp), EC 3.6.1.65
   DCTP + H2O → DCMP + H+ + Diphosphate  (cytosol)
   Genes: WP_019225674.1 or WP_025204973.1

41. 5'-nucleotidase (dCMP), EC 3.1.3.89
   DCMP + H2O → Deoxycytidine + Phosphate  (cytosol)
   Genes: WP_019226267.1

42. Deoxycytidine deaminase, EC 3.5.4.5
   Deoxycytidine + H+ + H2O → Deoxyuridine + Ammonium  (cytosol)
   Genes: WP_019225739.1

43. Nucleoside triphosphate pyrophosphorylase (ctp), EC 3.6.1.8
   CTP + H2O → CMP + H+ + Diphosphate  (cytosol)
   Genes: WP_019225674.1 or WP_025204973.1

44. Ribonucleoside triphosphate reductase  CTP, EC 1.17.4.2
   CTP + Reduced thioredoxin → DCTP + H2O + Oxidized thioredoxin  (cytosol)
   Genes: WP_019226027.1

45. Diguanylate cyclase
   2 GTP → 2 Diphosphate + Cyclic diguanosine monophosphate  (cytosol)
   Genes: WP_019224641.1 or WP_019224782.1 or WP_019225225.1 or WP_019225647.1 or WP_019226319.1 or WP_019226787.1 or WP_025204932.1 or WP_025205233.1 or WP_025205899.1 or WP_025206209.1

46. GTP diphosphohydrolase, EC 3.6.1.5
   GTP + 2 H2O → GMP + 2 H+ + 2 Phosphate  (cytosol)
   Genes: WP_019226486.1

47. GTP amine hydrolysis (spontaneous)
   GTP + H+ + H2O → Ammonium + XTP  (cytosol)
   Genes: none (spontaneous)

48. Nucleoside triphosphate pyrophosphorylase (xtp), EC 3.6.1.66
   H2O + XTP → H+ + Diphosphate + Xanthosine 5'-phosphate  (cytosol)
   Genes: WP_025206139.1

49. Linear diguanylate phosphodiesterase
   H2O + 5-Phosphoguanylyl(3->5)guanosine → 2 GMP + H+  (cytosol)

50. Nucleoside-diphosphate kinase (ATP:GDP), EC 2.7.4.6
   ATP + GDP ⇌ ADP + GTP  (cytosol)
   Genes: WP_019224814.1

51. Nucleoside-diphosphate kinase (ATP:UDP), EC 2.7.4.6
   ATP + UDP ⇌ ADP + UTP  (cytosol)
   Genes: WP_019224814.1

52. Nucleoside triphosphate pyrophosphorylase (utp), EC 3.6.1.8
   H2O + UTP → H+ + Diphosphate + UMP  (cytosol)
   Genes: WP_025204973.1

53. Ribonucleoside triphosphate reductase  UTP, EC 1.17.4.2
   Reduced thioredoxin + UTP → DUTP + H2O + Oxidized thioredoxin  (cytosol)
   Genes: WP_019226027.1

54. DUTP diphosphatase, EC 3.6.1.23
   DUTP + H2O → DUMP + H+ + Diphosphate  (cytosol)
   Genes: WP_019226879.1 or WP_025204973.1

55. 5'-nucleotidase (dUMP), EC 3.1.3.89
   DUMP + H2O → Deoxyuridine + Phosphate  (cytosol)
   Genes: WP_019226267.1

56. Thymidylate synthase, EC 2.1.1.45
   DUMP + 5,10-Methylenetetrahydrofolate → 7,8-Dihydrofolate + DTMP  (cytosol)
   Genes: WP_019225195.1

57. DTMP kinase, EC 2.7.4.9
   ATP + DTMP ⇌ ADP + DTDP  (cytosol)
   Genes: WP_025205789.1

58. Nucleoside-diphosphate kinase (ATP:dTDP), EC 2.7.4.6
   ATP + DTDP ⇌ ADP + DTTP  (cytosol)
   Genes: WP_019224814.1

59. Nucleoside triphosphate pyrophosphorylase (dttp), EC 3.6.1.19
   DTTP + H2O → DTMP + H+ + Diphosphate  (cytosol)
   Genes: WP_025204973.1

60. 5'-nucleotidase (dTMP), EC 3.1.3.89
   DTMP + H2O → Phosphate + Thymidine  (cytosol)
   Genes: WP_019226267.1

61. Thymidine kinase (ATP:thymidine), EC 2.7.1.21
   ATP + Thymidine → ADP + DTMP + H+  (cytosol)
   Genes: WP_025205789.1

62. Uridylate kinase (dUMP), EC 2.7.4.9
   ATP + DUMP ⇌ ADP + DUDP  (cytosol)
   Genes: WP_019226341.1 or WP_025205397.1 or WP_025205789.1

63. Nucleoside-diphosphate kinase (ATP:dUDP), EC 2.7.4.6
   ATP + DUDP ⇌ ADP + DUTP  (cytosol)
   Genes: WP_019224814.1

64. Nicotinate-nucleotide adenylyltransferase, EC 2.7.7.18
   ATP + H+ + Nicotinate D-ribonucleotide ⇌ Deamino-NAD+ + Diphosphate  (cytosol)
   Genes: WP_019226559.1

65. 5'-nucleotidase (CMP), EC 3.1.3.91
   CMP + H2O → Cytidine + Phosphate  (cytosol)
   Genes: WP_019226267.1

66. Cytidine deaminase, EC 3.5.4.5
   Cytidine + H+ + H2O → Ammonium + Uridine  (cytosol)
   Genes: WP_019225739.1

67. Cytidine kinase (GTP), EC 2.7.1.48
   Cytidine + GTP → CMP + GDP + H+  (cytosol)
   Genes: WP_034362086.1

68. 5'-nucleotidase (AMP), EC 3.1.3.5
   AMP + H2O → Adenosine + Phosphate  (cytosol)
   Genes: WP_019226267.1

69. Adenosine kinase, EC 2.7.1.74
   Adenosine + ATP → ADP + AMP + H+  (cytosol)
   Genes: WP_019225215.1

70. Nucleoside-triphosphatase (GTP), EC 3.6.5.6
   GTP + H2O → GDP + H+ + Phosphate  (cytosol)
   Genes: WP_019226419.1 or WP_025205841.1

71. Nucleoside triphosphate pyrophosphorylase (gtp), EC 3.6.1.8
   GTP + H2O → GMP + H+ + Diphosphate  (cytosol)
   Genes: WP_019225674.1 or WP_025204973.1

72. Nucleoside triphosphate pyrophosphorylase (atp), EC 3.6.1.8
   ATP + H2O → AMP + H+ + Diphosphate  (cytosol)
   Genes: WP_025204973.1

73. Ribonucleoside-diphosphate reductase (ADP), EC 1.17.4.1
   ADP + Reduced thioredoxin → DADP + H2O + Oxidized thioredoxin  (cytosol)
   Genes: WP_019224664.1 or WP_019225961.1

74. Deoxyadenylate kinase, EC 2.7.4.3
   ATP + DAMP ⇌ ADP + DADP  (cytosol)
   Genes: WP_019225215.1 or WP_019226495.1

75. Nucleoside-diphosphate kinase (ATP:dADP), EC 2.7.4.6
   ATP + DADP ⇌ ADP + DATP  (cytosol)
   Genes: WP_019224814.1

76. DATP amine hydrolysis (spontaneous)
   DATP + H+ + H2O → DITP + Ammonium  (cytosol)
   Genes: none (spontaneous)

77. Nucleoside triphosphate pyrophosphorylase (ditp), EC 3.6.1.66
   DITP + H2O → DIMP + H+ + Diphosphate  (cytosol)
   Genes: WP_025204973.1 or WP_025206139.1

78. 5'-nucleotidase (dIMP)
   DIMP + H2O → Deoxyinosine + Phosphate  (cytosol)

79. Nucleoside triphosphate pyrophosphorylase (datp), EC 3.6.1.19
   DATP + H2O → DAMP + H+ + Diphosphate  (cytosol)
   Genes: WP_025204973.1

80. 5'-nucleotidase (dAMP), EC 3.1.3.89
   DAMP + H2O → Deoxyadenosine + Phosphate  (cytosol)
   Genes: WP_019226267.1

81. Ribonucleoside-diphosphate reductase (GDP), EC 1.17.4.1
   GDP + Reduced thioredoxin → DGDP + H2O + Oxidized thioredoxin  (cytosol)
   Genes: WP_019224664.1 or WP_019225961.1

82. Deoxyguanylate kinase (dGMP:ATP), EC 2.7.4.8
   ATP + DGMP ⇌ ADP + DGDP  (cytosol)
   Genes: WP_025205745.1 or WP_025206021.1

83. Nucleoside-diphosphate kinase (ATP:dGDP), EC 2.7.4.6
   ATP + DGDP ⇌ ADP + DGTP  (cytosol)
   Genes: WP_019224814.1

84. Nucleoside triphosphate pyrophosphorylase (dgtp), EC 3.6.1.19
   DGTP + H2O → DGMP + H+ + Diphosphate  (cytosol)
   Genes: WP_019225674.1 or WP_025204973.1

85. 5'-nucleotidase (dGMP), EC 3.1.3.89
   DGMP + H2O → Deoxyguanosine + Phosphate  (cytosol)
   Genes: WP_019226267.1

86. Nucleoside triphosphate tripolyhydrolase, EC 3.1.5.1
   DGTP + H2O → Deoxyguanosine + Inorganic triphosphate  (cytosol)
   Genes: WP_019225673.1 or WP_019225731.1

87. Ribonucleoside-diphosphate reductase (UDP), EC 1.17.4.1
   Reduced thioredoxin + UDP → DUDP + H2O + Oxidized thioredoxin  (cytosol)
   Genes: WP_019224664.1 or WP_019225961.1

88. Ribonucleoside triphosphate reductase  ATP, EC 1.17.4.2
   ATP + Reduced thioredoxin → DATP + H2O + Oxidized thioredoxin  (cytosol)
   Genes: WP_019226027.1

89. Ribonucleoside triphosphate reductase  GTP, EC 1.17.4.2
   GTP + Reduced thioredoxin → DGTP + H2O + Oxidized thioredoxin  (cytosol)
   Genes: WP_019226027.1

Genes: WP_019225414.1, WP_019225215.1, WP_019226414.1, WP_025205898.1, WP_019224890.1, WP_019225739.1, WP_034362086.1, WP_019226341.1, WP_019226495.1, WP_025205745.1, WP_025206021.1, WP_019224641.1, WP_019224782.1, WP_019225225.1, WP_019225647.1, WP_019226319.1, WP_019226787.1, WP_025204932.1, WP_025205233.1, WP_025205899.1, WP_025206209.1, WP_025205789.1, WP_025205493.1, WP_025205494.1, WP_019226879.1, WP_025204973.1, WP_019226486.1, WP_015043658.1, WP_019224814.1, WP_019226559.1, WP_019226267.1, WP_019226419.1, WP_025205841.1, WP_019225674.1, WP_025206139.1, WP_019225673.1, WP_019225731.1, WP_084544176.1, WP_019224664.1, WP_019225961.1, WP_019226027.1, WP_019225195.1, WP_025205397.1, WP_019226894.1, WP_019224831.1